Molybdopterin biosynthesis in Paenibacillus methanolicus

Class: Cofactor biosynthesis. Proteins placed by automatic annotation (unreviewed entries).

Member: molybdopterin molybdotransferase (EC 2.10.1.1). Genes: BCM02_11872 (A0A5S5BNA5), BCM02_10920 (A0A5S5BZX1)
  adenylyl-molybdopterin + molybdate = Mo-molybdopterin + AMP + H(+) [RHEA:35047]
Member: GTP 3',8-cyclase (EC 4.1.99.22). Genes: moaA (BCM02_110149, A0A5S5BW49)
  GTP + AH2 + S-adenosyl-L-methionine = (8S)-3',8-cyclo-7,8-dihydroguanosine 5'-triphosphate + 5'-deoxyadenosine + L-methionine + A + H(+) [RHEA:49576]
Member: cyclic pyranopterin monophosphate synthase (EC 4.6.1.17). Genes: moaC (BCM02_11874, A0A5S5BNW7)
  (8S)-3',8-cyclo-7,8-dihydroguanosine 5'-triphosphate = cyclic pyranopterin phosphate + diphosphate [RHEA:49580]
Other members. Genes: BCM02_11873 (A0A5S5BQV1)
